A KEGG organism pathway
Organism: Sphingobacterium oryzagri (Prokaryotes > Bacteria > Bacteroidota > Sphingobacterium)
Derived from the reference map by orthology, which does not show that the pathway is active here.
Only part of this genome's gene assignments is listed here.

Reactions:
L-Tyrosine <=> 3-(4-Hydroxyphenyl)pyruvate. L-Tyrosine + 2-Oxoglutarate <=> 3-(4-Hydroxyphenyl)pyruvate + L-Glutamate (R00734, EC 2.6.1.1, 2.6.1.9). Catalysed by aspartate aminotransferase: PQ465_15230; histidinol-phosphate aminotransferase: hisC (PQ465_18200).

Name of this pathway: Novobiocin biosynthesis - Sphingobacterium oryzagri
KEGG pathway sop00401
Class: Metabolism > Biosynthesis of other secondary metabolites
